# Homologous recombination - Serratia nevei
KEGG pathway snev03440
Organism: Serratia nevei (Prokaryotes > Bacteria > Enterobacteria > Serratia)
The steps and any description are KEGG's general ones. This genome's genes are matched to them by orthology.
Class: Genetic Information Processing > Replication and repair

Homologous recombination (HR) is essential for the accurate repair of DNA double-strand breaks (DSBs), potentially lethal lesions. HR takes place in the late S-G2 phase of the cell cycle and involves the generation of a single-stranded region of DNA, followed by strand invasion, formation of a Holliday junction, DNA synthesis using the intact strand as a template, branch migration and resolution. It is investigated that RecA/Rad51 family proteins play a central role. The breast cancer susceptibility protein Brca2 and the RecQ helicase BLM (Bloom syndrome mutated) are tumor suppressors that maintain genome integrity, at least in part, through HR.

Genes
* recJ (OI978_11440): single-stranded-DNA-specific exonuclease RecJ [K07462; EC 3.1.-.-]
* ssb1 (OI978_08830): single-stranded DNA-binding protein SSB1 [K03111]
* OI978_11800: single-stranded DNA-binding protein [K03111]
* ssb (OI978_27675): single-stranded DNA-binding protein [K03111]
* ssb (OI978_28620): single-stranded DNA-binding protein [K03111]
* OI978_28190: single-stranded DNA-binding protein [K03111]
* recF (OI978_06415): DNA replication/repair protein RecF [K03629]
* recO (OI978_13335): DNA repair protein RecO [K03584]
* recR (OI978_01230): recombination mediator RecR [K06187]
* recA (OI978_02530): recombinase RecA [K03553]
* polA (OI978_06715): DNA polymerase I [K02335; EC 2.7.7.7]
* ruvA (OI978_18565): Holliday junction branch migration protein RuvA [K03550]
* ruvB (OI978_18570): Holliday junction branch migration DNA helicase RuvB [K03551; EC 5.6.2.4]
* ruvC (OI978_18560): crossover junction endodeoxyribonuclease RuvC [K01159; EC 3.1.21.10]
* recG (OI978_06795): ATP-dependent DNA helicase RecG [K03655; EC 5.6.2.4]
* recB (OI978_12305): exodeoxyribonuclease V subunit beta [K03582; EC 3.1.11.5]
* recC (OI978_12295): exodeoxyribonuclease V subunit gamma [K03583; EC 3.1.11.5]
* recD (OI978_12310): exodeoxyribonuclease V subunit alpha [K03581; EC 3.1.11.5]
* dnaE (OI978_12525): DNA polymerase III subunit alpha [K02337; EC 2.7.7.7]
* dnaN (OI978_06420): DNA polymerase III subunit beta [K02338; EC 2.7.7.7]
* dnaX (OI978_01240): DNA polymerase III subunit gamma/tau [K02343; EC 2.7.7.7]
* holA (OI978_00660): DNA polymerase III subunit delta [K02340; EC 2.7.7.7]
* holB (OI978_23670): DNA polymerase III subunit delta' [K02341; EC 2.7.7.7]
* dnaQ (OI978_02295): DNA polymerase III subunit epsilon [K02342; EC 2.7.7.7]
* OI978_16005: DNA polymerase III subunit theta [K02345; EC 2.7.7.7]
* OI978_23480: DNA polymerase III subunit theta [K02345; EC 2.7.7.7]
* OI978_27635: DNA polymerase III subunit theta [K02345; EC 2.7.7.7]
* OI978_04140: DNA polymerase III subunit chi [K02339; EC 2.7.7.7]
* OI978_03490: DNA polymerase III subunit psi [K02344; EC 2.7.7.7]
* priA (OI978_07150): primosomal protein N' [K04066; EC 5.6.2.4]
* priB (OI978_04665): primosomal replication protein N [K02686]
* OI978_01255: primosomal replication protein [K04067]
